RMND1: predicted functional interactions
Reactome functional interaction network. Organism: Homo sapiens.

RMND1 has a predicted functional interaction (classifier score) with LARS2 (0.89), MRPL12 (0.89), MRPL37 (0.89), MRPS14 (0.89), MRPS16 (0.90), MRPS2 (0.91), MRPS5 (0.89), MRPS9 (0.89), TARS2 (0.89).